Target: NEUROD4
Organism: Homo sapiens
Evidence: text mining, prediction, high-throughput screens or automatic expansion of pathway diagrams; not curated as such by hand
Identifier: Q9HD90
Protein name: Neurogenic differentiation factor 4

Text-mined or predicted regulation:
1. FOXN4 (Forkhead box protein N4) induces transcription of NEUROD4 [GEREDB; PMID 15363391]
2. ISL1 (Insulin gene enhancer protein ISL-1) induces transcription of NEUROD4 [ExTRI; PMID 21734270]
3. NEUROG2 (Neurogenin-2) induces transcription of NEUROD4 [GEREDB; PMID 20214951]
4. RELA (Transcription factor p65) induces transcription of NEUROD4 [ExTRI; PMID 19624579]
5. Transcription factors without a cited paper, each regulates transcription of NEUROD4: CTCF, E2F1, EGR1, PRDM14 [PAZAR, DoRothEA confidence D]; REST, SIN3A [ENCODE-proximal]